Organism: Digitaria exilis
Source: MapMan bin assignment (PLAZA 5.0)

Genes assigned to this bin (3):
- Dexi7A01G0018660
- Dexi7A01G0018670
- Dexi7B01G0019440

MapMan bin: Lipid metabolism > lipid degradation > fatty acid degradation > auxiliary degradation activities > dienoyl-CoA reductase
Identifier: 5.7.3.5.3
Parent bin: Lipid metabolism > lipid degradation > fatty acid degradation > auxiliary degradation activities
